A0A8I5ZXQ1
Organism: Rattus norvegicus (translated from human by orthology)
Identifier: A0A8I5ZXQ1

Regulation collected from pathway and interaction resources:
Fbxl5 inhibits A0A8I5ZXQ1 [HINT, SIGNOR; PMID 19762597, 31229404, 32126207, 19762596]
Cdk1 (Cyclin-dependent kinase 1) inhibits A0A8I5ZXQ1 [PhosphoSite, REACH, SIGNOR, Sparser, iPTMnet, phosphoELM; PMID 18574241, 21348856]
Cdc14a activates A0A8I5ZXQ1 [DEPOD, SIGNOR; PMID 18574241]
Cdk2 acts on A0A8I5ZXQ1 [PhosphoSite, iPTMnet; PMID 18574241]
Vhl (von Hippel-Lindau disease tumor suppressor) inhibits A0A8I5ZXQ1 [SIGNOR; PMID 15777842]
Signalling regulators without a cited paper, each activates A0A8I5ZXQ1: Max, Myc [Wang]
A0A0G2JSI8 regulates transcription of A0A8I5ZXQ1 [HTRIdb; PMID 20610535]
Myc (Myc proto-oncogene protein) induces transcription of A0A8I5ZXQ1 [GOA; PMID 9924025]
Tp63 (Tumor protein 63) induces transcription of A0A8I5ZXQ1 [HTRI, HTRIdb, DoRothEA confidence D; PMID 17521434]